L-asparagine biosynthesis in Tetraodon nigroviridis

Class: Amino-acid biosynthesis. Proteins placed by automatic annotation (unreviewed entries).

Sub-pathway: L-asparagine from L-aspartate (L-Gln route)
Step 1 of 1: asparagine synthase (glutamine-hydrolyzing) (EC 6.3.5.4). Genes: ENSTNIG00000018163.1 (H3DLD1)
  L-aspartate + L-glutamine + ATP + H2O = L-asparagine + L-glutamate + AMP + diphosphate + H(+) [RHEA:12228]
